(R)-pantothenate biosynthesis in Ampelomyces quisqualis

Class: Cofactor biosynthesis. Proteins placed by automatic annotation (unreviewed entries).

Sub-pathway: (R)-pantoate from 3-methyl-2-oxobutanoate
Step 1 of 2: 3-methyl-2-oxobutanoate hydroxymethyltransferase (EC 2.1.2.11). Genes: BDU57DRAFT_543218 (A0A6A5Q777)
  (6R)-5,10-methylene-5,6,7,8-tetrahydrofolate + 3-methyl-2-oxobutanoate + H2O = 2-dehydropantoate + (6S)-5,6,7,8-tetrahydrofolate [RHEA:11824]

Sub-pathway: (R)-pantothenate from (R)-pantoate and beta-alanine
Step 1 of 1: pantoate--beta-alanine ligase (AMP-forming) (EC 6.3.2.1). Genes: BDU57DRAFT_536556 (A0A6A5QVV3)
  (R)-pantoate + beta-alanine + ATP = (R)-pantothenate + AMP + diphosphate + H(+) [RHEA:10912]
